A KEGG organism pathway
Organism: Buttiauxella ferragutiae (Prokaryotes > Bacteria > Enterobacteria > Buttiauxella)
Derived from the reference map by orthology, which does not show that the pathway is active here.

Reactions:
Daidzin => Daidzein. Daidzin + H2O <=> Daidzein + beta-D-Glucose (R13051, EC 3.2.1.21). Catalysed by beta-glucosidase: bglX (MNO13_17185).
Genistin => Genistein. Genistin + H2O <=> Genistein + beta-D-Glucose (R13052, EC 3.2.1.21). Catalysed by beta-glucosidase: bglX.
Rutin => Isoquercitrin. Rutin + H2O <=> Isoquercitrin + beta-L-Rhamnose (R13063, EC 3.2.1.40). Catalysed by alpha-L-rhamnosidase: MNO13_06270.
Isoquercitrin => Quercetin. Isoquercitrin + H2O <=> Quercetin + beta-D-Glucose (R13065, EC 3.2.1.21). Catalysed by beta-glucosidase: bglX.
Naringin => Naringenin 7-O-beta-D-glucoside. Naringin + H2O <=> Naringenin 7-O-beta-D-glucoside + beta-L-Rhamnose (R13064, EC 3.2.1.40). Catalysed by alpha-L-rhamnosidase: MNO13_06270.
Naringenin 7-O-beta-D-glucoside => Naringenin. Naringenin 7-O-beta-D-glucoside + H2O <=> Naringenin + beta-D-Glucose (R13081, EC 3.2.1.21). Catalysed by beta-glucosidase: bglX.

This pathway is Degradation of flavonoids - Buttiauxella ferragutiae.
KEGG pathway bft00946
Class: Metabolism > Biosynthesis of other secondary metabolites

Flavonoids are polyphenolic compounds with the C6-C3-C6 skeleton structure. Natural flavonoids, including their O-glycoside and C-glycoside forms, are synthesized as plant secondary metabolites and thus ubiquitously found in foods of plant origin. Because of the potential health benefits of dietary flavonoids, there has been much interest in characterizing the involvement of gut microbiome and identifying key metabolites and their interactions. For example, equol metabolized from soy products is known to have estrogenic activity.
